DTTP biosynthesis in Coturnix japonica

Class: Pyrimidine metabolism. Proteins placed by automatic annotation (unreviewed entries).

Member: thymidylate synthase (EC 2.1.1.45). Genes: TYMS (A0A8C2Y9U9)
  dUMP + (6R)-5,10-methylene-5,6,7,8-tetrahydrofolate = 7,8-dihydrofolate + dTMP [RHEA:12104]
